Organism: Daucus carota
Source: MapMan bin assignment (PLAZA 5.0)

Genes assigned to this bin (1):
- DCAR_003202

MapMan bin: Protein translocation > chloroplast > thylakoid membrane SRP insertion system > SRP43-SRP54 transit complex > component cpSRP43
Identifier: 23.1.7.3.1
Parent bin: Protein translocation > chloroplast > thylakoid membrane SRP insertion system > SRP43-SRP54 transit complex
